ecModel_batch_curated (Yeast-Species-GEMs, ec_Komagataella_pastoris_GEM): Biosynthesis of antibiotics (part 1 of 2)
Organism: Komagataella pastoris
364 reactions and 192 genes.

reaction | equation | compartment | EC | gene rule | PMID
r_0029: 2-oxo-4-methyl-3-carboxypentanoate decarboxylation | (2S)-2-isopropyl-3-oxosuccinate + H+ → 4-methyl-2-oxopentanoate + CO2 | cytoplasm | 2.6.1.42 | BAT2 [YJR148W] | -
r_0072: 4-methyl-2-oxopentanoate decarboxylase | 4-methyl-2-oxopentanoate + H+ → 3-methylbutanal + CO2 | cytoplasm | 4.1.1.- | THI3 [C4R3T2_KOMPG] | -
r_0181: aldehyde dehydrogenase (isoamyl alcohol, NADP) | 3-methylbutanal + H+ + NADPH → isoamylol + NADP(+) | cytoplasm | 1.1.1.2 | ADH7 [C4R9G4_KOMPG] or ADH6 [YMR318C] | -
r_0173: aldehyde dehydrogenase (acetaldehyde, NADP) | acetaldehyde + H2O + NADP(+) → acetate + 2 H+ + NADPH | cytoplasm | 1.2.1.4 | ALD6 [YPL061W] | -
r_0112No1: acetyl-CoA synthetase (No1) | acetate + ATP + CoA + 2.9551e-08 prot_C4R4G6 → acetyl-CoA + AMP + diphosphate | cytoplasm | - | ACS1 [C4R4G6_KOMPG] | -
r_0103: acetyl-CoA C-acetyltransferase | 2 acetyl-CoA → acetoacetyl-CoA + CoA | cytoplasm | 2.3.1.9 | C4QY22_KOMPG | -
r_0103_REV: acetyl-CoA C-acetyltransferase (reversible) | acetoacetyl-CoA + CoA → 2 acetyl-CoA | cytoplasm | 2.3.1.9 | C4QY22_KOMPG | -
r_0549: homoserine O-trans-acetylase | acetyl-CoA + L-homoserine → CoA + O-acetyl-L-homoserine | cytoplasm | 2.3.1.31 | MET2 [C4R960_KOMPG] | -
r_0311: cystathionine gamma-synthase | L-cysteine + O-acetyl-L-homoserine → acetate + H+ + L-cystathionine | cytoplasm | 2.5.1.48 | STR2 [YJR130C] | -
r_0310: cystathionine g-lyase | H2O + L-cystathionine → 2-oxobutanoate + ammonium + L-cysteine | cytoplasm | 4.4.1.1 | CYS3 [C4QYL9_KOMPG] | -
r_0815: O-succinylhomoserine lyase (L-cysteine) | L-cysteine + O-succinyl-L-homoserine → H+ + L-cystathionine + succinate | cytoplasm | 4.4.1.1 | YLL058W or YML082W [C4R1M9_KOMPG] or CYS3 [C4QYL9_KOMPG] | -
r_0815_REV: O-succinylhomoserine lyase (L-cysteine) (reversible) | H+ + L-cystathionine + succinate → L-cysteine + O-succinyl-L-homoserine | cytoplasm | 4.4.1.1 | YLL058W or YML082W [C4R1M9_KOMPG] or CYS3 [C4QYL9_KOMPG] | -
r_0812: O-acetylhomoserine (thiol)-lyase | methanethiol + O-acetyl-L-homoserine → acetate + H+ + L-methionine | cytoplasm | 2.5.1.47, 2.5.1.49 | MET17 [C4R7J7_KOMPG] | -
r_0813: O-acetylhomoserine (thiol)-lyase | hydrogen sulfide + O-acetyl-L-homoserine → acetate + H+ + L-homocysteine | cytoplasm | 2.5.1.47, 2.5.1.49 | MET17 [C4R7J7_KOMPG] | -
r_0309No1: cystathionine beta-synthase (No1) | L-homocysteine + L-serine + 7.1225e-06 prot_C4R2R4 → H2O + L-cystathionine | cytoplasm | - | CYS4 [C4R2R4_KOMPG] | -
r_0559No1: hydroxymethylglutaryl CoA synthase (No1) | acetoacetyl-CoA + acetyl-CoA + H2O + 8.33334e-06 prot_C4QZX5 → 3-hydroxy-3-methylglutaryl-CoA + CoA + H+ | cytoplasm | - | ERG13 [C4QZX5_KOMPG] | -
r_0558No1: hydroxymethylglutaryl CoA reductase (No1) | 3-hydroxy-3-methylglutaryl-CoA + 2 H+ + 2 NADPH + 1.15741e-05 prot_C4R2G3 → (R)-mevalonate + CoA + 2 NADP(+) | cytoplasm | - | HMG1 [C4R2G3_KOMPG] | -
r_0735No1: mevalonate kinase (atp) (No1) | (R)-mevalonate + ATP + 1.8408e-06 prot_C4QVH7 → (R)-5-phosphomevalonic acid + ADP + H+ | cytoplasm | - | ERG12 [C4QVH7_KOMPG] | -
r_0904No1: phosphomevalonate kinase (No1) | (R)-5-phosphomevalonic acid + ATP + 8.1699e-05 prot_C4R264 → (R)-5-diphosphomevalonic acid + ADP | cytoplasm | - | ERG8 [C4R264_KOMPG] | -
r_0739No1: mevalonate pyrophoshate decarboxylase (No1) | (R)-5-diphosphomevalonic acid + ATP + 4.7081e-05 prot_C4QX63 → ADP + CO2 + isopentenyl diphosphate + phosphate | cytoplasm | - | MVD1 [C4QX63_KOMPG] | -
r_0355: dimethylallyltranstransferase | isopentenyl diphosphate + prenyl diphosphate(3-) → diphosphate + geranyl diphosphate | cytoplasm | 2.5.1.1, 2.5.1.10 | ERG20 [C4QY32_KOMPG] | -
r_0462: geranyltranstransferase | geranyl diphosphate + isopentenyl diphosphate → farnesyl diphosphate + diphosphate | cytoplasm | 2.5.1.1, 2.5.1.10 | ERG20 [C4QY32_KOMPG] | -
r_0373: farnesyltranstransferase | farnesyl diphosphate + isopentenyl diphosphate → geranylgeranyl diphosphate + diphosphate | cytoplasm | 2.5.1.-, 2.5.1.1, 2.5.1.10, 2.5.1.29 | BTS1 [C4R682_KOMPG] | -
r_1012: squalene synthase | 2 farnesyl diphosphate + H+ + NADPH → 2 diphosphate + NADP(+) + squalene | cytoplasm | 2.5.1.21 | ERG9 [C4R470_KOMPG] | -
r_0177: aldehyde dehydrogenase (indole-3-acetaldehyde, NADP) | H2O + indol-3-ylacetaldehyde + NADP(+) → 2 H+ + indole-3-acetate + NADPH | cytoplasm | 1.2.1.4 | ALD6 [YPL061W] | -
r_0234: C-3 sterol dehydrogenase | NADP(+) + zymosterol intermediate 1c → CO2 + H+ + NADPH + zymosterol intermediate 2 | cytoplasm | 1.1.1.170 | ERG26 [C4QYY9_KOMPG] | -
r_0237: C-3 sterol keto reductase (zymosterol) | H+ + NADPH + zymosterol intermediate 2 → NADP(+) + zymosterol | cytoplasm | 1.1.1.270 | ERG27 [C4R196_KOMPG] | -
r_0466: glucose 6-phosphate dehydrogenase | D-glucose 6-phosphate + NADP(+) → 6-O-phosphono-D-glucono-1,5-lactone + H+ + NADPH | cytoplasm | 1.1.1.49 | ZWF1 [C4R0A0_KOMPG] | -
r_0091: 6-phosphogluconolactonase | 6-O-phosphono-D-glucono-1,5-lactone + H2O → 6-phospho-D-gluconate + H+ | cytoplasm | 3.1.1.31 | SOL4 [C4R6K7_KOMPG] or SOL3 [YHR163W] | -
r_0889No1: phosphogluconate dehydrogenase (No1) | 6-phospho-D-gluconate + NADP(+) + 3.8052e-06 prot_C4R430 → CO2 + D-ribulose 5-phosphate + NADPH | cytoplasm | - | GND2 [C4R430_KOMPG] | -
r_0982: ribose-5-phosphate isomerase | D-ribulose 5-phosphate → ribose-5-phosphate | cytoplasm | 5.3.1.6 | RKI1 [C4R764_KOMPG] | -
r_0916: phosphoribosylpyrophosphate synthetase | ATP + ribose-5-phosphate → AMP + H+ + PRPP | cytoplasm | 2.7.6.1 | (PRS1 [C4QVT6_KOMPG] and PRS2 [YER099C]) or (PRS1 [C4QVT6_KOMPG] and PRS3 [C4R3F6_KOMPG]) or (PRS1 [C4QVT6_KOMPG] and PRS4 [C4QX40_KOMPG]) or (PRS2 [YER099C] and PRS5 [C4R2M4_KOMPG]) or (PRS4 [C4QX40_KOMPG] and PRS5 [C4R2M4_KOMPG]) | -
r_0202: anthranilate phosphoribosyltransferase | anthranilate + PRPP → diphosphate + N-(5-phospho-beta-D-ribosyl)anthranilate | cytoplasm | 2.4.2.18 | TRP4 [C4R7F6_KOMPG] | -
r_0913: phosphoribosylanthranilate isomerase | N-(5-phospho-beta-D-ribosyl)anthranilate → 1-(2-carboxyphenylamino)-1-deoxy-D-ribulose 5-phosphate | cytoplasm | 5.3.1.24 | TRP1 [C4QV11_KOMPG] | -
r_0566: indole-3-glycerol-phosphate synthase | 1-(2-carboxyphenylamino)-1-deoxy-D-ribulose 5-phosphate + H+ → 1-C-(indol-3-yl)glycerol 3-phosphate + CO2 + H2O | cytoplasm | 4.1.1.48, 4.1.3.27 | TRP3 [C4R637_KOMPG] | -
r_1055No1: tryptophan synthase (indoleglycerol phosphate) (No1) | 1-C-(indol-3-yl)glycerol 3-phosphate + L-serine + 5.7618e-06 prot_C4R1F2 → glyceraldehyde 3-phosphate + H2O + L-tryptophan | cytoplasm | - | TRP5 [C4R1F2_KOMPG] | -
r_0486No1: glyceraldehyde-3-phosphate dehydrogenase (No1) | glyceraldehyde 3-phosphate + NAD + phosphate + 6.2846e-07 prot_C4R0P1 → 1,3-bisphospho-D-glycerate + H+ + NADH | cytoplasm | - | - | -
r_0356No1: diphosphoglyceromutase (No1) | 1,3-bisphospho-D-glycerate + 8.6806e-08 prot_C4R5P4 → 2,3-bisphospho-D-glyceric acid + H+ | cytoplasm | - | GPM1 [C4R5P4_KOMPG] | -
r_0356_REVNo1: diphosphoglyceromutase (reversible) (No1) | 2,3-bisphospho-D-glyceric acid + H+ + 8.6806e-08 prot_C4R5P4 → 1,3-bisphospho-D-glycerate | cytoplasm | - | GPM1 [C4R5P4_KOMPG] | -
r_0892No1: phosphoglycerate kinase (No1) | 1,3-bisphospho-D-glycerate + ADP + 1.055e-07 prot_C4QY07 → 3-phosphonato-D-glycerate(3-) + ATP | cytoplasm | - | PGK1 [C4QY07_KOMPG] | -
r_0891No1: phosphoglycerate dehydrogenase (No1) | 3-phosphonato-D-glycerate(3-) + NAD + 7.215e-08 prot_C4R1C8 → 3-phospho-hydroxypyruvate + H+ + NADH | cytoplasm | - | SER33 [C4R1C8_KOMPG] | -
r_0918: phosphoserine transaminase | 3-phospho-hydroxypyruvate + L-glutamate → 2-oxoglutarate + 3-phospho-serine | cytoplasm | 2.6.1.52 | SER1 [C4R4X8_KOMPG] | -
r_0472: glutamate synthase (NADH2) | 2-oxoglutarate + H+ + L-glutamine + NADH → 2 L-glutamate + NAD | cytoplasm | 1.4.1.14 | GLT1 [C4R6A1_KOMPG] | -
r_0018: 2-aminoadipate transaminase | 2-oxoadipic acid + L-glutamate → 2-oxoglutarate + L-2-aminoadipate | cytoplasm | 2.6.1.39, 2.6.1.57, 2.6.1.7 | YER152C [C4QYW2_KOMPG] or ARO8 [C4QYZ3_KOMPG] or BNA3 [C4R366_KOMPG] | -
r_0663: isoleucine transaminase | 2-oxoglutarate + L-isoleucine → (S)-3-methyl-2-oxopentanoate + L-glutamate | cytoplasm | 2.6.1.42 | BAT2 [YJR148W] | -
r_0064: 3-methyl-2-oxopentanoate decarboxylase | (S)-3-methyl-2-oxopentanoate + H+ → 2-methylbutanal + CO2 | cytoplasm | 4.1.1.-, 4.1.1.1, 4.1.1.43, 4.1.1.74 | THI3 [C4R3T2_KOMPG] or PDC6 [YGR087C] or PDC1 [YLR044C] or PDC5 [YLR134W] | -
r_0168: aldehyde dehydrogenase (2-methylbutanol, NADP) | 2-methylbutanal + H+ + NADPH → 2-methylbutanol + NADP(+) | cytoplasm | 1.1.1.-, 1.1.1.2 | ADH7 [C4R9G4_KOMPG] or YPR1 [YDR368W] or ADH6 [YMR318C] | -
r_0659: isocitrate dehydrogenase (NADP) | isocitrate + NADP(+) → 2-oxoglutarate + CO2 + NADPH | cytoplasm | 1.1.1.42 | IDP2 [YLR174W] | -
r_0681: L-erythro-4-hydroxyglutamate:2-oxoglutarate aminotransferase | 2-oxoglutarate + erythro-4-hydroxy-L-glutamic acid → 4-hydroxy-2-oxoglutarate + L-glutamate | cytoplasm | 2.6.1.1 | AAT2 [C4R862_KOMPG] | -
r_0468: glutamate 5-kinase | ATP + L-glutamate → ADP + L-gamma-glutamyl phosphate | cytoplasm | 2.7.2.11 | PRO1 [C4R451_KOMPG] | -
r_0473: glutamate-5-semialdehyde dehydrogenase | H+ + L-gamma-glutamyl phosphate + NADPH → L-glutamic 5-semialdehyde + NADP(+) + phosphate | cytoplasm | 1.2.1.41 | PRO2 [C4R8J8_KOMPG] | -
r_0939No1: prephenate dehydrogenase (NADP) (No1) | NADP(+) + prephenate + 1.0562e-05 prot_C4R265 → 3-(4-hydroxyphenyl)pyruvate + CO2 + NADPH | cytoplasm | - | TYR1 [C4R265_KOMPG] | -
r_1063: tyrosine transaminase | 3-(4-hydroxyphenyl)pyruvate + L-glutamate → 2-oxoglutarate + L-tyrosine | cytoplasm | 2.6.1.39, 2.6.1.57 | ARO8 [C4QYZ3_KOMPG] | -
r_0699: leucine transaminase | 2-oxoglutarate + L-leucine → 4-methyl-2-oxopentanoate + L-glutamate | cytoplasm | 2.6.1.42 | BAT2 [YJR148W] | -
r_0699_REV: leucine transaminase (reversible) | 4-methyl-2-oxopentanoate + L-glutamate → 2-oxoglutarate + L-leucine | cytoplasm | 2.6.1.42 | BAT2 [YJR148W] | -
r_0851: phenylalanine transaminase | 2-oxoglutarate + L-phenylalanine → keto-phenylpyruvate + L-glutamate | cytoplasm | 2.6.1.39, 2.6.1.57 | ARO8 [C4QYZ3_KOMPG] | -
r_2118: tryptophan transaminase | keto-phenylpyruvate + L-tryptophan → indole-3-pyruvate + L-phenylalanine | cytoplasm | 2.6.1.57, 2.6.1.7 | ARO9 [C4R6Z7_KOMPG] | -
r_0567: indole-3-pyruvate decarboxylase | H+ + indole-3-pyruvate → CO2 + indol-3-ylacetaldehyde | cytoplasm | 4.1.1.-, 4.1.1.1, 4.1.1.43, 4.1.1.74 | PDC6 [YGR087C] or PDC1 [YLR044C] or PDC5 [YLR134W] | -
r_0186No1: aldehyde dehydrogenase (tryptophol, NAD) (No1) | H+ + indol-3-ylacetaldehyde + NADH + 8.0515e-06 prot_C4R6A5 → NAD + tryptophol | cytoplasm | - | SFA1 [C4R6A5_KOMPG] | -
r_2117: phenylalanine transaminase | L-phenylalanine + pyruvate → keto-phenylpyruvate + L-alanine | cytoplasm | 2.6.1.57, 2.6.1.7 | ARO9 [C4R6Z7_KOMPG] | -
r_0851_REV: phenylalanine transaminase (reversible) | keto-phenylpyruvate + L-glutamate → 2-oxoglutarate + L-phenylalanine | cytoplasm | 2.6.1.39, 2.6.1.57 | ARO8 [C4QYZ3_KOMPG] | -
r_1056: tryptophan transaminase | 2-oxoglutarate + L-tryptophan → indole-3-pyruvate + L-glutamate | cytoplasm | 2.6.1.39, 2.6.1.57 | ARO8 [C4QYZ3_KOMPG] | -
r_0538: histidinol-phosphate transaminase | 3-(imidazol-4-yl)-2-oxopropyl dihydrogen phosphate + L-glutamate → 2-oxoglutarate + L-histidinol phosphate | cytoplasm | 2.6.1.9 | HIS5 [C4R1F7_KOMPG] | -
r_1087: valine transaminase | 2-oxoglutarate + L-valine → 3-methyl-2-oxobutanoate + L-glutamate | cytoplasm | 2.6.1.42 | BAT2 [YJR148W] | -
r_0062: 3-methyl-2-oxobutanoate decarboxylase | 3-methyl-2-oxobutanoate + H+ → CO2 + isobutyraldehyde | cytoplasm | 4.1.1.-, 4.1.1.1, 4.1.1.43, 4.1.1.74 | PDC6 [YGR087C] or PDC1 [YLR044C] or PDC5 [YLR134W] | -
r_0184: aldehyde dehydrogenase (isobutyl alcohol, NADP) | H+ + isobutyraldehyde + NADPH → isobutanol + NADP(+) | cytoplasm | 1.1.1.2 | ADH7 [C4R9G4_KOMPG] or ADH6 [YMR318C] | -
r_0182No1: aldehyde dehydrogenase (isobutyl alcohol, NAD) (No1) | H+ + isobutyraldehyde + NADH + 8.0515e-06 prot_C4R6A5 → isobutanol + NAD | cytoplasm | - | SFA1 [C4R6A5_KOMPG] | -
r_1087_REV: valine transaminase (reversible) | 3-methyl-2-oxobutanoate + L-glutamate → 2-oxoglutarate + L-valine | cytoplasm | 2.6.1.42 | BAT2 [YJR148W] | -
r_0018_REV: 2-aminoadipate transaminase (reversible) | 2-oxoglutarate + L-2-aminoadipate → 2-oxoadipic acid + L-glutamate | cytoplasm | 2.6.1.39, 2.6.1.57, 2.6.1.7 | YER152C [C4QYW2_KOMPG] or ARO8 [C4QYZ3_KOMPG] or BNA3 [C4R366_KOMPG] | -
r_0989: saccharopine dehydrogenase (NADP, L-glutamate forming) | H+ + L-allysine + L-glutamate + NADPH → H2O + L-saccharopine + NADP(+) | cytoplasm | 1.5.1.10 | LYS9 [C4R4U1_KOMPG] | -
r_0988No1: saccharopine dehydrogenase (NAD, L-lysine forming) (No1) | H2O + L-saccharopine + NAD + 1.4775e-05 prot_C4QX51 → 2-oxoglutarate + H+ + L-lysine + NADH | cytoplasm | - | LYS1 [C4QX51_KOMPG] | -
r_0659_REV: isocitrate dehydrogenase (NADP) (reversible) | 2-oxoglutarate + CO2 + NADPH → isocitrate + NADP(+) | cytoplasm | 1.1.1.42 | IDP2 [YLR174W] | -
r_2305_REV: cis-aconitate(3-) to isocitrate (reversible) | isocitrate → cis-aconitate + H2O | cytoplasm | 4.2.1.3 | ACO1 [YLR304C] | -
r_2305: cis-aconitate(3-) to isocitrate | cis-aconitate + H2O → isocitrate | cytoplasm | 4.2.1.3 | ACO1 [YLR304C] | -
r_0303_REV: citrate to cis-aconitate(3-), cytoplasmic (reversible) | cis-aconitate + H2O → citrate | cytoplasm | 4.2.1.3 | ACO1 [YLR304C] | -
r_0303: citrate to cis-aconitate(3-), cytoplasmic | citrate → cis-aconitate + H2O | cytoplasm | 4.2.1.3 | ACO1 [YLR304C] | -
r_1063_REV: tyrosine transaminase (reversible) | 2-oxoglutarate + L-tyrosine → 3-(4-hydroxyphenyl)pyruvate + L-glutamate | cytoplasm | 2.6.1.39, 2.6.1.57 | ARO8 [C4QYZ3_KOMPG] | -
r_2119: tyrosine transaminase | 3-(4-hydroxyphenyl)pyruvate + L-alanine → L-tyrosine + pyruvate | cytoplasm | 2.6.1.57, 2.6.1.7 | ARO9 [C4R6Z7_KOMPG] | -
r_2119_REV: tyrosine transaminase (reversible) | L-tyrosine + pyruvate → 3-(4-hydroxyphenyl)pyruvate + L-alanine | cytoplasm | 2.6.1.57, 2.6.1.7 | ARO9 [C4R6Z7_KOMPG] | -
r_0156: alanine glyoxylate aminotransferase | glyoxylate + L-alanine → L-glycine + pyruvate | cytoplasm | 2.6.1.44 | AGX1 [C4R7U0_KOMPG] | -
r_0914: phosphoribosylglycinamidine synthetase | 5-phosphoribosylamine + ATP + L-glycine → 5-phospho-ribosyl-glycineamide + ADP + H+ + phosphate | cytoplasm | 6.3.3.1, 6.3.4.13 | ADE5,7 [C4R5I6_KOMPG] | -
r_0499: glycinamide ribotide transformylase | 10-formyl-THF + 5-phospho-ribosyl-glycineamide → 5'-phosphoribosyl-N-formylglycineamide + H+ + THF | cytoplasm | 2.1.2.2 | ADE8 [C4QZQ1_KOMPG] | -
r_0079: 5'-phosphoribosylformyl glycinamidine synthetase | 5'-phosphoribosyl-N-formylglycineamide + ATP + H2O + L-glutamine → 5'-phosphoribosyl-N-formylglycineamidine + ADP + H+ + L-glutamate + phosphate | cytoplasm | 6.3.5.3 | ADE6 [C4QYT3_KOMPG] | -
r_0855: phopshoribosylaminoimidazole synthetase | 5'-phosphoribosyl-N-formylglycineamidine + ATP → 5'-phosphoribosyl-5-aminoimidazole + ADP + 2 H+ + phosphate | cytoplasm | 6.3.3.1, 6.3.4.13 | ADE5,7 [C4R5I6_KOMPG] | -
r_0663_REV: isoleucine transaminase (reversible) | (S)-3-methyl-2-oxopentanoate + L-glutamate → 2-oxoglutarate + L-isoleucine | cytoplasm | 2.6.1.42 | BAT2 [YJR148W] | -
arm_r_0216: aspartate transaminase (arm) | 2-oxoglutarate + L-aspartate → pmet_r_0216 | cytoplasm | - | AAT2 [C4R862_KOMPG] or AAT1 [C4QWE4_KOMPG] | -
r_0216No1: aspartate transaminase (No1) | pmet_r_0216 + 5.2411e-07 prot_C4R862 → L-glutamate + oxaloacetate | cytoplasm | - | AAT2 [C4R862_KOMPG] | -
arm_r_0216_REV: aspartate transaminase (reversible) (arm) | L-glutamate + oxaloacetate → pmet_r_0216_REV | cytoplasm | - | AAT2 [C4R862_KOMPG] or AAT1 [C4QWE4_KOMPG] | -
r_0216_REVNo1: aspartate transaminase (reversible) (No1) | 4.1459e-07 prot_C4R862 + pmet_r_0216_REV → 2-oxoglutarate + L-aspartate | cytoplasm | - | AAT2 [C4R862_KOMPG] | -
r_0819No1: ornithine transaminase (No1) | 2-oxoglutarate + ornithine + 0.0083417 prot_C4R4H3 → L-glutamate + L-glutamic 5-semialdehyde | cytoplasm | - | CAR2 [C4R4H3_KOMPG] | -
r_0208: argininosuccinate synthase | ATP + L-aspartate + L-citrulline → (N(omega)-L-arginino)succinic acid + AMP + diphosphate + H+ | cytoplasm | 6.3.4.5 | ARG1 [C4R3W1_KOMPG] | -
r_0207: argininosuccinate lyase | (N(omega)-L-arginino)succinic acid → fumarate + L-arginine | cytoplasm | 4.3.2.1 | ARG4 [YHR018C] | -
r_0452: fumarase, cytoplasmic | fumarate + H2O → (S)-malate | cytoplasm | 4.2.1.2 | FUM1 [C4R559_KOMPG] | -
r_0452_REV: fumarase, cytoplasmic (reversible) | (S)-malate → fumarate + H2O | cytoplasm | 4.2.1.2 | FUM1 [C4R559_KOMPG] | -
r_0207_REV: argininosuccinate lyase (reversible) | fumarate + L-arginine → (N(omega)-L-arginino)succinic acid | cytoplasm | 4.3.2.1 | ARG4 [YHR018C] | -
r_0208_REV: argininosuccinate synthase (reversible) | (N(omega)-L-arginino)succinic acid + AMP + diphosphate + H+ → ATP + L-aspartate + L-citrulline | cytoplasm | 6.3.4.5 | ARG1 [C4R3W1_KOMPG] | -
r_0908: phosphoribosyl amino imidazolesuccinocarbozamide synthetase | ATP + L-aspartate + phosphoribosyl-carboxy-aminoimidazole → 5'-phosphoribosyl-4-(N-succinocarboxamide)-5-aminoimidazole + ADP + H+ + phosphate | cytoplasm | 6.3.2.6 | ADE1 [C4QYH8_KOMPG] | -
r_0151No1: adenylosuccinate lyase (AICAR) (No1) | 5'-phosphoribosyl-4-(N-succinocarboxamide)-5-aminoimidazole + 3.7037e-05 prot_C4R253 → AICAR + fumarate | cytoplasm | - | ADE13 [C4R253_KOMPG] | -
r_0912: phosphoribosylaminoimidazolecarboxamide formyltransferase | 10-formyl-THF + AICAR → phosphoribosyl-formamido-carboxamide + THF | cytoplasm | 2.1.2.3, 3.5.4.10 | ADE16 [YLR028C] or ADE17 [C4R1D1_KOMPG] | -
r_0570: inosine monophosphate cyclohydrolase | phosphoribosyl-formamido-carboxamide → H2O + IMP | cytoplasm | 2.1.2.3, 3.5.4.10 | ADE16 [YLR028C] or ADE17 [C4R1D1_KOMPG] | -
r_0570_REV: inosine monophosphate cyclohydrolase (reversible) | H2O + IMP → phosphoribosyl-formamido-carboxamide | cytoplasm | 2.1.2.3, 3.5.4.10 | ADE16 [YLR028C] or ADE17 [C4R1D1_KOMPG] | -
r_0912_REV: phosphoribosylaminoimidazolecarboxamide formyltransferase (reversible) | phosphoribosyl-formamido-carboxamide + THF → 10-formyl-THF + AICAR | cytoplasm | 2.1.2.3, 3.5.4.10 | ADE16 [YLR028C] or ADE17 [C4R1D1_KOMPG] | -
r_0502: glycine hydroxymethyltransferase | L-serine + THF → 5,10-methylenetetrahydrofolate + H2O + L-glycine | cytoplasm | 2.1.2.1 | SHM2 [YLR058C] | -
r_0502_REV: glycine hydroxymethyltransferase (reversible) | 5,10-methylenetetrahydrofolate + H2O + L-glycine → L-serine + THF | cytoplasm | 2.1.2.1 | SHM2 [YLR058C] | -
r_0152_REVNo1: adenylosuccinate lyase (reversible) (No1) | AMP + fumarate + 9.5785e-05 prot_C4R253 → adenylo-succinate | cytoplasm | - | ADE13 [C4R253_KOMPG] | -
r_0152No1: adenylosuccinate lyase (No1) | adenylo-succinate + 3.7037e-05 prot_C4R253 → AMP + fumarate | cytoplasm | - | ADE13 [C4R253_KOMPG] | -
r_0215No1: aspartate kinase (No1) | ATP + L-aspartate + 1.1338e-06 prot_C4R700 → 4-phospho-L-aspartate + ADP | cytoplasm | - | HOM3 [C4R700_KOMPG] | -
r_0219: aspartate-semialdehyde dehydrogenase | 4-phospho-L-aspartate + H+ + NADPH → L-aspartate 4-semialdehyde + NADP(+) + phosphate | cytoplasm | 1.2.1.11 | HOM2 [C4R4N4_KOMPG] | -
r_0546No1: homoserine dehydrogenase (NADH) (No1) | H+ + L-aspartate 4-semialdehyde + NADH + 1.2302e-05 prot_C4QXA7 → L-homoserine + NAD | cytoplasm | - | HOM6 [C4QXA7_KOMPG] | -
r_0547No1: homoserine dehydrogenase (NADP) (No1) | H+ + L-aspartate 4-semialdehyde + NADPH + 1.2302e-05 prot_C4QXA7 → L-homoserine + NADP(+) | cytoplasm | - | HOM6 [C4QXA7_KOMPG] | -
r_0206No1: arginase (No1) | H2O + L-arginine + 2.4539e-07 prot_C4R8L9 → ornithine + urea | cytoplasm | - | CAR1 [C4R8L9_KOMPG] | -
r_0816: ornithine carbamoyltransferase | carbamoyl phosphate + ornithine → H+ + L-citrulline + phosphate | cytoplasm | 2.1.3.3 | ARG3 [C4R533_KOMPG] | -
r_0817: ornithine decarboxylase | H+ + ornithine → CO2 + putrescine | cytoplasm | 4.1.1.17 | SPE1 [C4R4I0_KOMPG] | -
r_0216_REVNo2: aspartate transaminase (reversible) (No2) | 4.1459e-07 prot_C4QWE4 + pmet_r_0216_REV → 2-oxoglutarate + L-aspartate | cytoplasm | - | AAT1 [C4QWE4_KOMPG] | -
r_0884: phosphoenolpyruvate carboxykinase | ATP + oxaloacetate → ADP + CO2 + phosphoenolpyruvate | cytoplasm | 4.1.1.49 | PCK1 [C4QZB8_KOMPG] | -
r_0366_REV: enolase (reversible) | H2O + phosphoenolpyruvate → 2-phospho-D-glyceric acid | cytoplasm | 4.2.1.11 | ERR2 [C4R3H8_KOMPG] or ENO1 [YGR254W] or ENO2 [YHR174W] or ERR3 [YMR323W] or ERR1 [YOR393W] | -
r_0366: enolase | 2-phospho-D-glyceric acid → H2O + phosphoenolpyruvate | cytoplasm | 4.2.1.11 | ERR2 [C4R3H8_KOMPG] or ENO1 [YGR254W] or ENO2 [YHR174W] or ERR3 [YMR323W] or ERR1 [YOR393W] | -
arm_r_0042: 3-deoxy-D-arabino-heptulosonate 7-phosphate synthetase (arm) | D-erythrose 4-phosphate + H2O + phosphoenolpyruvate → pmet_r_0042 | cytoplasm | - | ARO4 [C4QXT0_KOMPG] or ARO3 [C4R611_KOMPG] | -
r_0042No1: 3-deoxy-D-arabino-heptulosonate 7-phosphate synthetase (No1) | 2.2769e-06 prot_C4QXT0 + pmet_r_0042 → 7-phospho-2-dehydro-3-deoxy-D-arabino-heptonic acid + phosphate | cytoplasm | - | ARO4 [C4QXT0_KOMPG] | -
r_0040No1: 3-dehydroquinate synthase (No1) | 7-phospho-2-dehydro-3-deoxy-D-arabino-heptonic acid + 1.1111e-08 prot_C4R4R8 → 3-dehydroquinate + phosphate | cytoplasm | - | ARO1 [ARO1_KOMPG] | -
r_0039No1: 3-dehydroquinate dehydratase (No1) | 3-dehydroquinate + 8.9606e-07 prot_C4R4R8 → 3-dehydroshikimate + H2O | cytoplasm | - | ARO1 [ARO1_KOMPG] | -
r_0996No1: shikimate dehydrogenase (No1) | 3-dehydroshikimate + H+ + NADPH + 8.4431e-07 prot_C4R4R8 → NADP(+) + shikimate | cytoplasm | - | ARO1 [ARO1_KOMPG] | -
r_0997No1: shikimate kinase (No1) | ATP + shikimate + 6.4901e-07 prot_C4R4R8 → 3-phosphoshikimic acid + ADP + H+ | cytoplasm | - | ARO1 [ARO1_KOMPG] | -
r_0065No1: 3-phosphoshikimate 1-carboxyvinyltransferase (No1) | 3-phosphoshikimic acid + phosphoenolpyruvate + 2.7778e-06 prot_C4R4R8 → 5-O-(1-carboxyvinyl)-3-phosphoshikimic acid + phosphate | cytoplasm | - | ARO1 [ARO1_KOMPG] | -
r_0279No1: chorismate synthase (No1) | 5-O-(1-carboxyvinyl)-3-phosphoshikimic acid + 0.00031928 prot_C4R1A7 → chorismate + phosphate | cytoplasm | - | ARO2 [C4R1A7_KOMPG] | -
r_0203: anthranilate synthase | chorismate + L-glutamine → anthranilate + H+ + L-glutamate + pyruvate | cytoplasm | 4.1.3.27 | TRP2 [C4QZU0_KOMPG] and TRP3 [C4R637_KOMPG] | -
r_0959: pyruvate decarboxylase | H+ + pyruvate → acetaldehyde + CO2 | cytoplasm | 4.1.1.-, 4.1.1.1, 4.1.1.43, 4.1.1.74 | PDC6 [YGR087C] or PDC1 [YLR044C] or PDC5 [YLR134W] | -
r_0095: acetaldehyde condensation | 2 acetaldehyde → (R)-acetoin | cytoplasm | 4.1.1.-, 4.1.1.1, 4.1.1.43, 4.1.1.74 | PDC6 [YGR087C] or PDC1 [YLR044C] or PDC5 [YLR134W] | -
r_0960: pyruvate decarboxylase (acetoin-forming) | acetaldehyde + H+ + pyruvate → (R)-acetoin + CO2 | cytoplasm | 4.1.1.-, 4.1.1.1, 4.1.1.43, 4.1.1.74 | PDC6 [YGR087C] or PDC1 [YLR044C] or PDC5 [YLR134W] | -
r_2115: alcohol dehydrogenase, (acetaldehyde to ethanol) | acetaldehyde + H+ + NADH → ethanol + NAD | cytoplasm | 1.1.1.1 | ADH5 [YBR145W] or ADH1 [YOL086C] | -
r_0163: alcohol dehydrogenase (ethanol to acetaldehyde) | ethanol + NAD → acetaldehyde + H+ + NADH | cytoplasm | 1.1.1.1 | ADH2 [YMR303C] | -
r_0278No1: chorismate mutase (No1) | chorismate + 7.5896e-10 prot_C4R6Q3 → prephenate | cytoplasm | - | ARO7 [C4R6Q3_KOMPG] | -
r_0938: prephenate dehydratase | H+ + prephenate → CO2 + H2O + keto-phenylpyruvate | cytoplasm | 4.2.1.51 | PHA2 [C4R7W3_KOMPG] | -
r_2117_REV: phenylalanine transaminase (reversible) | keto-phenylpyruvate + L-alanine → L-phenylalanine + pyruvate | cytoplasm | 2.6.1.57, 2.6.1.7 | ARO9 [C4R6Z7_KOMPG] | -
r_0042No2: 3-deoxy-D-arabino-heptulosonate 7-phosphate synthetase (No2) | 2.2769e-06 prot_C4R611 + pmet_r_0042 → 7-phospho-2-dehydro-3-deoxy-D-arabino-heptonic acid + phosphate | cytoplasm | - | ARO3 [C4R611_KOMPG] | -
r_0962No1: pyruvate kinase (No1) | ADP + H+ + phosphoenolpyruvate + 8.6697e-08 prot_C4R1P9 → ATP + pyruvate | cytoplasm | - | PYK2 [C4R1P9_KOMPG] | -
arm_r_0893_REV: phosphoglycerate mutase (reversible) (arm) | 2-phospho-D-glyceric acid → pmet_r_0893_REV | cytoplasm | - | YOR283W [C4QX32_KOMPG] or GPM1 [C4R5P4_KOMPG] | -
r_0893_REVNo1: phosphoglycerate mutase (reversible) (No1) | 8.6806e-08 prot_C4QX32 + pmet_r_0893_REV → 3-phosphonato-D-glycerate(3-) | cytoplasm | - | YOR283W [C4QX32_KOMPG] | -
arm_r_0893: phosphoglycerate mutase (arm) | 3-phosphonato-D-glycerate(3-) → pmet_r_0893 | cytoplasm | - | YOR283W [C4QX32_KOMPG] or GPM1 [C4R5P4_KOMPG] | -
r_0893No1: phosphoglycerate mutase (No1) | pmet_r_0893 + 8.6806e-08 prot_C4QX32 → 2-phospho-D-glyceric acid | cytoplasm | - | YOR283W [C4QX32_KOMPG] | -
r_0893No2: phosphoglycerate mutase (No2) | 8.6806e-08 prot_C4R5P4 + pmet_r_0893 → 2-phospho-D-glyceric acid | cytoplasm | - | GPM1 [C4R5P4_KOMPG] | -
r_0892_REVNo1: phosphoglycerate kinase (reversible) (No1) | 3-phosphonato-D-glycerate(3-) + ATP + 3.0325e-07 prot_C4QY07 → 1,3-bisphospho-D-glycerate + ADP | cytoplasm | - | PGK1 [C4QY07_KOMPG] | -
r_0486_REVNo1: glyceraldehyde-3-phosphate dehydrogenase (reversible) (No1) | 1,3-bisphospho-D-glycerate + H+ + NADH + 3.7742e-06 prot_C4R0P1 → glyceraldehyde 3-phosphate + NAD + phosphate | cytoplasm | - | - | -
r_1048No1: transaldolase (No1) | glyceraldehyde 3-phosphate + sedoheptulose 7-phosphate + 2.1368e-05 prot_C4R245 → D-erythrose 4-phosphate + D-fructose 6-phosphate | cytoplasm | - | TAL1 [C4R245_KOMPG] | -
r_1050No1: transketolase 2 (No1) | D-erythrose 4-phosphate + D-xylulose 5-phosphate + 2.2806e-06 prot_C4QXK7 → D-fructose 6-phosphate + glyceraldehyde 3-phosphate | cytoplasm | - | TKL2 [C4QXK7_KOMPG] | -
r_0477: glutamine-fructose-6-phosphate transaminase | D-fructose 6-phosphate + L-glutamine → alpha-D-glucosamine 6-phosphate + L-glutamate | cytoplasm | 2.6.1.16 | GFA1 [C4R194_KOMPG] | -
r_0890_REVNo1: phosphoglucosamine mutase (reversible) (No1) | alpha-D-glucosamine 6-phosphate + 9.4482e-05 prot_C4QW03 → alpha-D-glucosamine 1-phosphate | cytoplasm | - | PCM1 [C4QW03_KOMPG] | -
r_0890No1: phosphoglucosamine mutase (No1) | alpha-D-glucosamine 1-phosphate + 9.4482e-05 prot_C4QW03 → alpha-D-glucosamine 6-phosphate | cytoplasm | - | PCM1 [C4QW03_KOMPG] | -
r_0886No1: phosphofructokinase (No1) | ATP + D-fructose 6-phosphate + 7.7809e-07 prot_Q92448 → ADP + D-fructose 1,6-bisphosphate + H+ | cytoplasm | - | PFK1 [PFKA1_KOMPG] | -
r_0449: fructose-bisphosphatase | D-fructose 1,6-bisphosphate + H2O → D-fructose 6-phosphate + phosphate | cytoplasm | 3.1.3.11 | FBP1 [C4R5T8_KOMPG] | -
r_0467_REVNo1: glucose-6-phosphate isomerase (reversible) (No1) | D-fructose 6-phosphate + 4.2735e-07 prot_C4R4L7 → D-glucose 6-phosphate | cytoplasm | - | PGI1 [C4R4L7_KOMPG] | -
r_0888: phosphoglucomutase | D-glucose 6-phosphate → D-glucose 1-phosphate | cytoplasm | 5.4.2.2 | PGM2 [YMR105C] or PGM1 [C4QXX5_KOMPG] | -
r_0888_REV: phosphoglucomutase (reversible) | D-glucose 1-phosphate → D-glucose 6-phosphate | cytoplasm | 5.4.2.2 | PGM2 [YMR105C] or PGM1 [C4QXX5_KOMPG] | -
r_0467No1: glucose-6-phosphate isomerase (No1) | D-glucose 6-phosphate + 1.0046e-07 prot_C4R4L7 → D-fructose 6-phosphate | cytoplasm | - | PGI1 [C4R4L7_KOMPG] | -
r_0723_REVNo1: mannose-6-phosphate isomerase (reversible) (No1) | D-fructose 6-phosphate + 1.9701e-06 prot_C4R6J6 → D-mannose 6-phosphate | cytoplasm | - | PMI40 [C4R6J6_KOMPG] | -
r_0723No1: mannose-6-phosphate isomerase (No1) | D-mannose 6-phosphate + 1.1795e-08 prot_C4R6J6 → D-fructose 6-phosphate | cytoplasm | - | PMI40 [C4R6J6_KOMPG] | -
r_1048_REVNo1: transaldolase (reversible) (No1) | D-erythrose 4-phosphate + D-fructose 6-phosphate + 1.213e-05 prot_C4R245 → glyceraldehyde 3-phosphate + sedoheptulose 7-phosphate | cytoplasm | - | TAL1 [C4R245_KOMPG] | -
r_0450_REVNo1: fructose-bisphosphate aldolase (reversible) (No1) | dihydroxyacetone phosphate + glyceraldehyde 3-phosphate + 0.13889 prot_C4QW09 → D-fructose 1,6-bisphosphate | cytoplasm | - | FBA1 [C4QW09_KOMPG] | -
r_0450No1: fructose-bisphosphate aldolase (No1) | D-fructose 1,6-bisphosphate + 4.3066e-06 prot_C4QW09 → dihydroxyacetone phosphate + glyceraldehyde 3-phosphate | cytoplasm | - | FBA1 [C4QW09_KOMPG] | -
r_1054No1: triose-phosphate isomerase (No1) | dihydroxyacetone phosphate + 3.4722e-07 prot_C4R626 → glyceraldehyde 3-phosphate | cytoplasm | - | TPI1 [C4R626_KOMPG] | -
r_1049_REVNo1: transketolase 1 (reversible) (No1) | glyceraldehyde 3-phosphate + sedoheptulose 7-phosphate + 2.2806e-06 prot_C4QXK7 → D-xylulose 5-phosphate + ribose-5-phosphate | cytoplasm | - | TKL2 [C4QXK7_KOMPG] | -
r_0984_REV: ribulose 5-phosphate 3-epimerase (reversible) | D-xylulose 5-phosphate → D-ribulose 5-phosphate | cytoplasm | 5.1.3.1 | RPE1 [C4R4K3_KOMPG] | -
r_0984: ribulose 5-phosphate 3-epimerase | D-ribulose 5-phosphate → D-xylulose 5-phosphate | cytoplasm | 5.1.3.1 | RPE1 [C4R4K3_KOMPG] | -
r_1049No1: transketolase 1 (No1) | D-xylulose 5-phosphate + ribose-5-phosphate + 2.2806e-06 prot_C4QXK7 → glyceraldehyde 3-phosphate + sedoheptulose 7-phosphate | cytoplasm | - | TKL2 [C4QXK7_KOMPG] | -
r_1050_REVNo1: transketolase 2 (reversible) (No1) | D-fructose 6-phosphate + glyceraldehyde 3-phosphate + 2.2806e-06 prot_C4QXK7 → D-erythrose 4-phosphate + D-xylulose 5-phosphate | cytoplasm | - | TKL2 [C4QXK7_KOMPG] | -
r_0990_REVNo1: sedoheptulose 1,7-bisphosphate D-glyceraldehyde-3-phosphate-lyase (reversible) (No1) | D-erythrose 4-phosphate + dihydroxyacetone phosphate + 0.13889 prot_C4QW09 → sedoheptulose 1,7-bisphosphate | cytoplasm | - | FBA1 [C4QW09_KOMPG] | -
r_2126: sedoheptulose bisphosphatase | sedoheptulose 1,7-bisphosphate → phosphate + sedoheptulose 7-phosphate | cytoplasm | 3.1.3.37 | SHB17 [C4R2M0_KOMPG] | -
r_0887No1: phosphofructokinase (s7p) (No1) | ATP + sedoheptulose 7-phosphate + 7.7809e-07 prot_Q92448 → ADP + H+ + sedoheptulose 1,7-bisphosphate | cytoplasm | - | PFK1 [PFKA1_KOMPG] | -
r_0990No1: sedoheptulose 1,7-bisphosphate D-glyceraldehyde-3-phosphate-lyase (No1) | sedoheptulose 1,7-bisphosphate + 0.092593 prot_C4QW09 → D-erythrose 4-phosphate + dihydroxyacetone phosphate | cytoplasm | - | FBA1 [C4QW09_KOMPG] | -
r_0322_REVNo1: D-fructose 1-phosphate D-glyceraldehyde-3-phosphate-lyase (reversible) (No1) | D-glyceraldehyde + dihydroxyacetone phosphate + 0.13889 prot_C4QW09 → D-fructose 1-phosphate | cytoplasm | - | FBA1 [C4QW09_KOMPG] | -
r_0322No1: D-fructose 1-phosphate D-glyceraldehyde-3-phosphate-lyase (No1) | D-fructose 1-phosphate + 4.5687e-05 prot_C4QW09 → D-glyceraldehyde + dihydroxyacetone phosphate | cytoplasm | - | FBA1 [C4QW09_KOMPG] | -
r_1054_REVNo1: triose-phosphate isomerase (reversible) (No1) | glyceraldehyde 3-phosphate + 1.7944e-10 prot_C4R626 → dihydroxyacetone phosphate | cytoplasm | - | TPI1 [C4R626_KOMPG] | -
r_0907_REV: phosphopentomutase (reversible) | ribose-5-phosphate → alpha-D-ribose 1-phosphate(2-) | cytoplasm | 5.4.2.2, 5.4.2.7 | PGM1 [C4QXX5_KOMPG] or PGM2 [YMR105C] or PRM15 [C4R1Q3_KOMPG] | -
r_0907: phosphopentomutase | alpha-D-ribose 1-phosphate(2-) → ribose-5-phosphate | cytoplasm | 5.4.2.2, 5.4.2.7 | PGM1 [C4QXX5_KOMPG] or PGM2 [YMR105C] or PRM15 [C4R1Q3_KOMPG] | -
r_0982_REV: ribose-5-phosphate isomerase (reversible) | ribose-5-phosphate → D-ribulose 5-phosphate | cytoplasm | 5.3.1.6 | RKI1 [C4R764_KOMPG] | -
r_0902_REVNo1: phosphomannomutase (reversible) (No1) | D-mannose 6-phosphate + 2.0591e-06 prot_C4R306 → D-mannose 1-phosphate | cytoplasm | - | SEC53 [C4R306_KOMPG] | -
r_0902No1: phosphomannomutase (No1) | D-mannose 1-phosphate + 6.3131e-05 prot_C4R306 → D-mannose 6-phosphate | cytoplasm | - | SEC53 [C4R306_KOMPG] | -
r_0758No1: myo-inositol-1-phosphate synthase (No1) | D-glucose 6-phosphate + 1.462e-08 prot_C4R2U1 → 1D-myo-inositol 1-phosphate | cytoplasm | - | INO1 [C4R2U1_KOMPG] | -
r_1084No1: UTP-glucose-1-phosphate uridylyltransferase (No1) | D-glucose 1-phosphate + H+ + UTP + 2.9728e-06 prot_C4QVA9 → diphosphate + UDP-D-glucose | cytoplasm | - | UGP1 [C4QVA9_KOMPG] | -
r_1070: UDPglucose 4-epimerase | UDP-D-glucose → UDP-D-galactose | cytoplasm | 5.1.3.2, 5.1.3.3 | GAL10 [Komagataella_pastoris@Seq_801] | -
r_1070_REV: UDPglucose 4-epimerase (reversible) | UDP-D-galactose → UDP-D-glucose | cytoplasm | 5.1.3.2, 5.1.3.3 | GAL10 [Komagataella_pastoris@Seq_801] | -
r_1084_REVNo1: UTP-glucose-1-phosphate uridylyltransferase (reversible) (No1) | diphosphate + UDP-D-glucose + 4.3745e-05 prot_C4QVA9 → D-glucose 1-phosphate + H+ + UTP | cytoplasm | - | UGP1 [C4QVA9_KOMPG] | -
r_1069: UDP-N-acetylglucosamine diphosphorylase | H+ + N-acetyl-alpha-D-glucosamine 1-phosphate + UTP → diphosphate + UDP-N-acetyl-alpha-D-glucosamine | cytoplasm | 2.7.7.23 | QRI1 [C4R589_KOMPG] | -
r_1069_REV: UDP-N-acetylglucosamine diphosphorylase (reversible) | diphosphate + UDP-N-acetyl-alpha-D-glucosamine → H+ + N-acetyl-alpha-D-glucosamine 1-phosphate + UTP | cytoplasm | 2.7.7.23 | QRI1 [C4R589_KOMPG] | -
r_0882_REVNo1: phosphoacetylglucosamine mutase (reversible) (No1) | N-acetyl-alpha-D-glucosamine 1-phosphate + 9.4482e-05 prot_C4QW03 → N-acetyl-D-glucosamine 6-phosphate | cytoplasm | - | PCM1 [C4QW03_KOMPG] | -
r_0882No1: phosphoacetylglucosamine mutase (No1) | N-acetyl-D-glucosamine 6-phosphate + 9.4482e-05 prot_C4QW03 → N-acetyl-alpha-D-glucosamine 1-phosphate | cytoplasm | - | PCM1 [C4QW03_KOMPG] | -
r_0738No1: mevalonate kinase (UTP) (No1) | (R)-mevalonate + UTP + 1.9317e-06 prot_C4QVH7 → (R)-5-phosphomevalonic acid + H+ + UDP | cytoplasm | - | ERG12 [C4QVH7_KOMPG] | -
r_0893_REVNo2: phosphoglycerate mutase (reversible) (No2) | 8.6806e-08 prot_C4R5P4 + pmet_r_0893_REV → 3-phosphonato-D-glycerate(3-) | cytoplasm | - | GPM1 [C4R5P4_KOMPG] | -
r_0216No2: aspartate transaminase (No2) | pmet_r_0216 + 5.2411e-07 prot_C4QWE4 → L-glutamate + oxaloacetate | cytoplasm | - | AAT1 [C4QWE4_KOMPG] | -
r_0166No1: aldehyde dehydrogenase (2-methylbutanol, NAD) (No1) | 2-methylbutanal + H+ + NADH + 8.0515e-06 prot_C4R6A5 → 2-methylbutanol + NAD | cytoplasm | - | SFA1 [C4R6A5_KOMPG] | -
r_0678: L-aminoadipate-semialdehyde dehydrogenase (NADPH) | ATP + H+ + L-2-aminoadipate + NADPH → AMP + diphosphate + L-allysine + NADP(+) | cytoplasm | 1.2.1.31, 1.2.1.95, 2.7.8.7 | LYS2 [C4QXL0_KOMPG] and LYS5 [C4R8Y7_KOMPG] | -
r_0917: phosphoserine phosphatase (L-serine) | 3-phospho-serine + H2O → L-serine + phosphate | cytoplasm | 3.1.3.3 | SER2 [C4R7E7_KOMPG] | -
r_0915No1: phosphoribosylpyrophosphate amidotransferase (No1) | H2O + L-glutamine + PRPP + 1.3355e-07 prot_C4QX34 → 5-phosphoribosylamine + diphosphate + L-glutamate | cytoplasm | - | ADE4 [C4QX34_KOMPG] | -